Organism: Gossypium trilobum. Proteins placed by automatic annotation (unreviewed entries).

Sub-pathway: L-glutamate 5-semialdehyde from L-glutamate
Step 2 of 2: glutamate-5-semialdehyde dehydrogenase (EC 1.2.1.41); glutamate 5-kinase (EC 2.7.2.11). Genes: Gotri_023402 (A0A7J9DJD9), Gotri_004905 (A0A7J9F6N3), Gotri_002673 (A0A7J9FB37)
  L-glutamate 5-semialdehyde + phosphate + NADP(+) = L-glutamyl 5-phosphate + NADPH + H(+) [RHEA:19541]
  L-glutamate + ATP = L-glutamyl 5-phosphate + ADP [RHEA:14877]

Sub-pathway: L-glutamate 5-semialdehyde from L-ornithine
Step 1 of 1: ornithine aminotransferase (EC 2.6.1.13). Genes: Gotri_006160 (A0A7J9EZF6)
  a 2-oxocarboxylate + L-ornithine = L-glutamate 5-semialdehyde + an L-alpha-amino acid [RHEA:13877]

Pathway: L-proline biosynthesis (amino-acid biosynthesis) in Gossypium trilobum.
